Histidine biosynthesis in Thermosulfurimonas marina SU872

Genome GCF_012317585.1 (Thermodesulfobacteriota); 10 of 11 orthologous groups present.

- PrsA, Phosphoribosylpyrophosphate synthetase (COG0462; EC 2.7.6.1): FVE67_RS08105 (WP_246167882.1, 315 aa)
  D-ribose 5-phosphate + ATP = 5-phospho-alpha-D-ribose 1-diphosphate + AMP + H(+)
- HisG, ATP phosphoribosyltransferase (COG0040; EC 2.4.2.17): FVE67_RS03245 (WP_168719225.1, 292 aa)
  1-(5-phospho-beta-D-ribosyl)-ATP + diphosphate = 5-phospho-alpha-D-ribose 1-diphosphate + ATP
- HisI1, Phosphoribosyl-AMP cyclohydrolase (COG0139; EC 3.5.4.19): FVE67_RS03240 (WP_168719224.1, 130 aa)
  1-(5-phospho-beta-D-ribosyl)-5'-AMP + H2O = 1-(5-phospho-beta-D-ribosyl)-5-[(5-phospho-beta-D-ribosylamino)methylideneamino]imidazole-4-carboxamide
- HisA, Phosphoribosylformimino-5-aminoimidazole carboxamide ribonucleotide (ProFAR) isomerase (COG0106; EC 5.3.1.16): FVE67_RS03470 (WP_168719264.1, 240 aa)
  1-(5-phospho-beta-D-ribosyl)-5-[(5-phospho-beta-D-ribosylamino)methylideneamino]imidazole-4-carboxamide = 5-[(5-phospho-1-deoxy-D-ribulos-1-ylimino)methylamino]-1-(5-phospho-beta-D-ribosyl)imidazole-4-carboxamide
- HisF, Imidazole glycerol-phosphate, synthase subunit (COG0107; EC 4.3.2.10): FVE67_RS08240 (WP_168720122.1, 525 aa)
  5-[(5-phospho-1-deoxy-D-ribulos-1-ylimino)methylamino]-1-(5-phospho-beta-D-ribosyl)imidazole-4-carboxamide + L-glutamine = D-erythro-1-(imidazol-4-yl)glycerol 3-phosphate + 5-amino-1-(5-phospho-beta-D-ribosyl)imidazole-4-carboxamide + L-glutamate + H(+)
- HisH, Imidazole glycerol-phosphate synthase, glutamine amidotransferase subunit (COG0118; EC 4.3.2.10): FVE67_RS08240 (WP_168720122.1, 525 aa)
  5-[(5-phospho-1-deoxy-D-ribulos-1-ylimino)methylamino]-1-(5-phospho-beta-D-ribosyl)imidazole-4-carboxamide + L-glutamine = D-erythro-1-(imidazol-4-yl)glycerol 3-phosphate + 5-amino-1-(5-phospho-beta-D-ribosyl)imidazole-4-carboxamide + L-glutamate + H(+)
- HisB2, Imidazole glycerol-phosphate dehydratase (COG0131; EC 4.2.1.19): FVE67_RS03460 (WP_168719262.1, 191 aa)
  D-erythro-1-(imidazol-4-yl)glycerol 3-phosphate = 3-(imidazol-4-yl)-2-oxopropyl phosphate + H2O
- HisB1/GmhB, Histidinol phosphatase, HAD superfamily (COG0241; EC 3.1.3.15): FVE67_RS05215 (WP_168719583.1, 184 aa)
  L-histidinol phosphate + H2O = L-histidinol + phosphate
- HIS2, Histidinol phosphatase, PHP family (COG1387; EC 3.1.3.15): FVE67_RS01550 (WP_168718920.1, 215 aa), FVE67_RS01710 (WP_168718949.1, 573 aa)
  L-histidinol phosphate + H2O = L-histidinol + phosphate
- HisD, Histidinol dehydrogenase (COG0141; EC 1.1.1.23): FVE67_RS06970 (WP_168719897.1, 452 aa)
  L-histidinol + 2 NAD(+) + H2O = L-histidine + 2 NADH + 3 H(+)
Not found in this genome: HisI2 (COG0140)
